Target: Fdx1
Organism: Rattus norvegicus (translated from human by orthology)
Evidence: text mining, prediction, high-throughput screens or automatic expansion of pathway diagrams; not curated as such by hand
Identifier: A0A8I5Y749

Text-mined or predicted regulation:
Nr5a1 (Steroidogenic factor 1) induces transcription of Fdx1 [ExTRI; PMID 23435367]
Transcription factors without a cited paper, each regulates transcription of Fdx1: A0A8I5ZMQ8, E2f4, Ets1, Fos, Foxa1, Gata2, Hnf4a, Mitf, Spi1, Tfap2c [PAZAR, DoRothEA confidence D]; Egr1 [ENCODE-proximal, PAZAR, DoRothEA confidence D]
Transcription factors without a cited paper, each induces transcription of Fdx1: Sp1 [TFactS, TRRD, DoRothEA confidence D]